Glycine, serine and threonine metabolism - Dermabacter vaginalis
KEGG pathway dva00260
Organism: Dermabacter vaginalis (Prokaryotes > Bacteria > Actinomycetota > Dermabacter)
Genes are placed on KEGG's reference pathway by orthology. The organism may not use every step.
Only part of this genome's gene assignments is listed here.
Class: Metabolism > Amino acid metabolism

Glycine cleavage system (module M00621, complete in this genome)
(1) Glycine + Lipoylprotein <=> [Protein]-S8-aminomethyldihydrolipoyllysine + CO2 (R03425, EC 1.4.4.2). Catalysed by glycine cleavage system P protein (glycine dehydrogenase): DAD186_08280.
(2) [Protein]-S8-aminomethyldihydrolipoyllysine + Tetrahydrofolate <=> Dihydrolipoylprotein + 5,10-Methylenetetrahydrofolate + Ammonia (R04125, EC 2.1.2.10). Catalysed by glycine cleavage system T protein (aminomethyltransferase): DAD186_08260.
(3) Dihydrolipoylprotein => Lipoylprotein. Dihydrolipoylprotein + NAD+ <=> Lipoylprotein + NADH + H+ (R03815, EC 1.8.1.4). Catalysed by dihydrolipoyl dehydrogenase: DAD186_10570.
(4) From the substrate of step 2: Glycine + Tetrahydrofolate => Ammonia + 5,10-Methylenetetrahydrofolate. Glycine + Tetrahydrofolate + NAD+ <=> 5,10-Methylenetetrahydrofolate + Ammonia + CO2 + NADH + H+ (R01221, EC 1.4.1.27). Catalysed by glycine cleavage system P protein (glycine dehydrogenase): DAD186_08280; dihydrolipoyl dehydrogenase: DAD186_10570; glycine cleavage system T protein (aminomethyltransferase): DAD186_08260.

Betaine degradation, bacteria, betaine => pyruvate (module M00975, partly present)
(1) Betaine => N,N-Dimethylglycine. Reaction R13016.
(2) N,N-Dimethylglycine => Sarcosine. Reaction R01564 or R01565 or R13028.
(3) Sarcosine => Glycine. Sarcosine + H2O + Oxygen <=> Glycine + Formaldehyde + Hydrogen peroxide (R00610, EC 1.5.3.1). Catalysed by sarcosine oxidase, subunit alpha: DAD186_17240; sarcosine oxidase, subunit beta: DAD186_17220; sarcosine oxidase, subunit delta: DAD186_17230; sarcosine oxidase, subunit gamma: DAD186_17250. Alternatively: Sarcosine + Tetrahydrofolate + Oxygen <=> Glycine + 5,10-Methylenetetrahydrofolate + Hydrogen peroxide (R12967, EC 1.5.3.24). Catalysed by sarcosine oxidase, subunit alpha: DAD186_17240; sarcosine oxidase, subunit beta: DAD186_17220; sarcosine oxidase, subunit delta: DAD186_17230; sarcosine oxidase, subunit gamma: DAD186_17250.
(4) Glycine <=> L-Serine. 5,10-Methylenetetrahydrofolate + Glycine + H2O <=> Tetrahydrofolate + L-Serine (R00945, EC 2.1.2.1). Catalysed by glycine hydroxymethyltransferase: DAD186_15580.
(5) L-Serine => Pyruvate. L-Serine <=> Pyruvate + Ammonia (R00220, EC 4.3.1.17). Catalysed by L-serine dehydratase: DAD186_08480.

Threonine biosynthesis, aspartate => homoserine => threonine (module M00018, partly present)
(1) L-Aspartate => 4-Phospho-L-aspartate. ATP + L-Aspartate <=> ADP + 4-Phospho-L-aspartate (R00480, EC 2.7.2.4). Catalysed by aspartate kinase: DAD186_02380.
(2) 4-Phospho-L-aspartate => L-Aspartate 4-semialdehyde. L-Aspartate 4-semialdehyde + Orthophosphate + NADP+ <=> 4-Phospho-L-aspartate + NADPH + H+ (R02291, EC 1.2.1.11). Catalysed by aspartate-semialdehyde dehydrogenase: DAD186_02390.
(3) L-Aspartate 4-semialdehyde <=> L-Homoserine. Reaction R01773 or R01775.
(4) L-Homoserine => O-Phospho-L-homoserine. ATP + L-Homoserine <=> ADP + O-Phospho-L-homoserine (R01771, EC 2.7.1.39). Catalysed by homoserine kinase: DAD186_13590.
(5) O-Phospho-L-homoserine => L-Threonine. Reaction R01466.

Further reactions
* Glycine <=> L-2-Amino-3-oxobutanoic acid. Acetyl-CoA + Glycine <=> CoA + L-2-Amino-3-oxobutanoic acid (R00371, EC 2.3.1.29). Catalysed by glycine C-acetyltransferase: DAD186_14730.
* Creatine => Sarcosine. Creatine + H2O <=> Sarcosine + Urea (R01566, EC 3.5.3.3). Catalysed by creatinase: DAD186_08130.
* L-Threonine => L-2-Amino-3-oxobutanoic acid. L-Threonine + NAD+ <=> L-2-Amino-3-oxobutanoic acid + NADH + H+ (R01465, EC 1.1.1.103). Catalysed by threonine 3-dehydrogenase: DAD186_14720.
* D-Serine <=> Pyruvate. D-Serine <=> Pyruvate + Ammonia (R00221, EC 4.3.1.18). Catalysed by D-serine dehydratase: DAD186_04340.
* L-Serine => L-Tryptophan. L-Serine + Indoleglycerol phosphate <=> L-Tryptophan + D-Glyceraldehyde 3-phosphate + H2O (R02722, EC 4.2.1.20). Catalysed by tryptophan synthase alpha chain: DAD186_11650; tryptophan synthase beta chain: DAD186_11660.
* D-Glycerate => 2-Phospho-D-glycerate. D-Glycerate + ATP <=> 2-Phospho-D-glycerate + ADP (R08572, EC 2.7.1.165). Catalysed by glycerate 2-kinase: DAD186_01320.
* 2-Phospho-D-glycerate <=> 3-Phospho-D-glycerate (R01518, EC 5.4.2.11). Catalysed by 2,3-bisphosphoglycerate-dependent phosphoglycerate mutase: DAD186_03980.

Modules complete in this genome
* Glycine cleavage system (M00621)
